Spermidine biosynthesis in Tumebacillus algifaecis

Class: Amine and polyamine biosynthesis. Proteins placed by automatic annotation (unreviewed entries).

Sub-pathway: spermidine from putrescine
Step 1 of 1: spermidine synthase (EC 2.5.1.16). Genes: speE (CIG75_01435, A0A223CX35)
  S-adenosyl 3-(methylsulfanyl)propylamine + putrescine = S-methyl-5'-thioadenosine + spermidine + H(+) [RHEA:12721]
